(S)-allantoin degradation in Nitratireductor aquibiodomus

Class: Nitrogen metabolism. Proteins placed by automatic annotation (unreviewed entries).

Member: ureidoglycolate lyase (EC 4.3.2.3). Genes: allA (SAMN05216452_1511, A0A1H4JP83)
  (S)-ureidoglycolate = urea + glyoxylate [RHEA:11304]
